L-histidine degradation into L-glutamate in Streptomyces phyllanthi

Class: Amino-acid degradation. Proteins placed by automatic annotation (unreviewed entries).

Sub-pathway: N-formimidoyl-L-glutamate from L-histidine
Step 1 of 3: histidine ammonia-lyase (EC 4.3.1.3). Genes: hutH (FNH04_23200, A0A5N8W5E3)
  L-histidine = trans-urocanate + NH4(+) [RHEA:21232]
Step 2 of 3: urocanate hydratase (EC 4.2.1.49). Genes: hutU (FNH04_42215, A0A5N8WGA0)
  4-imidazolone-5-propanoate = trans-urocanate + H2O [RHEA:13101]
Step 3 of 3: imidazolonepropionase (EC 3.5.2.7). Genes: hutI (FNH04_45475, A0A5N8WHD9)
  4-imidazolone-5-propanoate + H2O = N-formimidoyl-L-glutamate [RHEA:23660]
